Bacillus atrophaeus CD303

Carbohydrate-active enzymes of this genome, by CAZy family (locus or protein name [GenBank protein]).
Taxonomy ID: 1452
Lineage: cellular organisms; Bacteria; Bacillati; Bacillota; Bacilli; Caryophanales; Bacillaceae; Bacillus; Bacillus subtilis group
Glycoside Hydrolases (GH) in 41 proteins; GlycosylTransferases (GT) in 47 proteins; Polysaccharide Lyases (PL) in 7 proteins; Carbohydrate Esterases (CE) in 13 proteins; Auxiliary Activitys (AA) in 1 proteins; Carbohydrate-Binding Modules (CBM) in 20 proteins

GH1 (2): RUL31_20270 [WNV79651.1]; RUL31_01930 [WNV80135.1]
GH3 (1): RUL31_01025 [WNV79979.1]
GH4 (4): RUL31_19910 (LicH) [WNV79593.1]; RUL31_04570 (GlvA) [WNV80590.1]; RUL31_14305 [WNV78584.1]; RUL31_04080 [WNV80498.1]
GH13 (3): RUL31_16220 [WNV78919.1]; RUL31_01620 [WNV80078.1]; RUL31_04370 (TreC) [WNV80552.1]
GH13+CBM26 (1): RUL31_11405 [WNV78062.1]
GH16 (1): RUL31_09810 (BglS) [WNV81532.1]
GH18 (2): RUL31_17675 [WNV79183.1]; RUL31_14285 [WNV81806.1]
GH18+CBM5 (1): RUL31_14290 [WNV78581.1]
GH23 (2): RUL31_06380 [WNV80906.1]; RUL31_10975 [WNV77984.1]
GH32 (2): RUL31_19615 [WNV79542.1]; RUL31_17845 [WNV79214.1]
GH42 (1): RUL31_04055 [WNV80493.1]
GH43 (2): RUL31_14845 [WNV78687.1]; RUL31_20305 [WNV79658.1]
GH46 (1): RUL31_10010 (CsN) [WNV81556.1]
GH51 (2): RUL31_14780 [WNV78675.1]; RUL31_14675 [WNV78655.1]
GH68 (1): RUL31_17840 [WNV81841.1]
GH73 (2): RUL31_16065 [WNV78894.1]; RUL31_18435 [WNV79321.1]
GH105 (2): RUL31_15450 [WNV78803.1]; RUL31_04010 [WNV80485.1]
GH126 (1): RUL31_02440 [WNV80224.1]
GH146 (1): RUL31_18655 [WNV79364.1]
GH171 (1): RUL31_01020 [WNV79978.1]
GHnc (3): RUL31_01310 [WNV80027.1]; RUL31_06985 [WNV81012.1]; RUL31_04585 [WNV80593.1]
GT1 (3): RUL31_03195 [WNV80337.1]; RUL31_06740 [WNV80970.1]; RUL31_11110 [WNV78010.1]
GT2 (16): RUL31_07390 [WNV81090.1]; RUL31_07105 [WNV81036.1]; RUL31_19545 [WNV79528.1]; RUL31_17755 [WNV79198.1]; RUL31_17770 [WNV79201.1]; RUL31_18335 [WNV79304.1]; RUL31_18460 [WNV79326.1]; RUL31_01285 [WNV80022.1]; RUL31_17745 [WNV79196.1]; RUL31_19580 [WNV79535.1]; RUL31_04200 [WNV80521.1]; RUL31_04760 [WNV80626.1]; RUL31_02455 [WNV80226.1]; RUL31_04170 [WNV80516.1]; RUL31_07260 [WNV81064.1]; RUL31_11305 [WNV78045.1]
GT4 (9): RUL31_15820 [WNV78869.1]; RUL31_17765 [WNV79200.1]; RUL31_18330 [WNV79303.1]; RUL31_13240 [WNV78396.1]; RUL31_15835 [WNV78872.1]; RUL31_18355 [WNV79307.1]; RUL31_18415 [WNV79317.1]; RUL31_17775 [WNV79202.1]; RUL31_11865 (BshA) [WNV78143.1]
GT5 (1): RUL31_15855 (GlgA) [WNV78876.1]
GT8 (1): RUL31_19835 [WNV79579.1]
GT26 (1): RUL31_18425 [WNV79319.1]
GT28 (3): RUL31_07365 [WNV81085.1]; RUL31_08480 (MurG) [WNV81290.1]; RUL31_11570 [WNV78094.1]
GT35 (1): RUL31_15850 (GlgP) [WNV78875.1]
GT51 (4): RUL31_05655 [WNV80773.1]; RUL31_19415 [WNV79502.1]; RUL31_16330 [WNV78940.1]; RUL31_11795 [WNV78130.1]
GT119 (4): RUL31_08475 (SpovE) [WNV81289.1]; RUL31_18870 (FtsW) [WNV79402.1]; RUL31_19660 [WNV79550.1]; RUL31_08280 [WNV81254.1]
GT122 (1): RUL31_17760 [WNV79199.1]
GTnc (3): RUL31_04175 [WNV81694.1]; RUL31_04165 [WNV80515.1]; RUL31_18920 (PseG) [WNV79411.1]
PL1 (2): RUL31_20240 [WNV81870.1]; RUL31_04270 [WNV80534.1]
PL3 (1): RUL31_18055 [WNV81845.1]
PL9 (1): RUL31_12370 [WNV78236.1]
PL11 (2): RUL31_04035 [WNV81693.1]; RUL31_04040 [WNV80490.1]
PL26 (1): RUL31_04060 [WNV80494.1]
CE4 (6): RUL31_13650 [WNV78475.1]; RUL31_00935 (PdaB) [WNV79969.1]; RUL31_06690 [WNV80960.1]; RUL31_09220 [WNV81432.1]; RUL31_05420 [WNV81706.1]; RUL31_04470 (PdaA) [WNV80571.1]
CE7 (1): RUL31_01795 (CaH) [WNV80110.1]
CE9 (1): RUL31_18085 (NagA) [WNV79257.1]
CE12 (3): RUL31_04020 [WNV80487.1]; RUL31_04050 [WNV80492.1]; RUL31_20185 [WNV79641.1]
CE14 (1): RUL31_11870 (Bshb1) [WNV78144.1]
CEnc (1): RUL31_13795 [WNV78499.1]
AA10 (1): RUL31_11410 [WNV78063.1]
CBM34+GH13 (1): RUL31_12335 [WNV78231.1]
CBM48+GH13 (1): RUL31_15870 (GlgB) [WNV78879.1]
CBM50 (8): RUL31_14335 (SafA) [WNV78588.1]; RUL31_06855 [WNV80989.1]; RUL31_07060 [WNV81027.1]; RUL31_14475 [WNV78616.1]; RUL31_06990 [WNV81013.1]; RUL31_05280 [WNV80705.1]; RUL31_07865 [WNV81733.1]; RUL31_12150 [WNV78196.1]
CBM50+CBM50 (1): RUL31_11015 [WNV77992.1]
CBM50+CBM50+CBM50+CBM50 (1): RUL31_11105 [WNV78009.1]
CBM50+CBM50+CBM50+CBM50+CBM50 (1): RUL31_05255 [WNV80702.1]
CBM50+CBM50+GH18 (2): RUL31_03190 [WNV80336.1]; RUL31_00110 [WNV81645.1]
CBM63 (1): RUL31_15745 [WNV81819.1]
CBM68+CBM48+GH13 (1): RUL31_15370 (PulA) [WNV78787.1]